DTDP-L-rhamnose biosynthesis in Streptomyces fagopyri

Class: Carbohydrate biosynthesis. Proteins placed by automatic annotation (unreviewed entries).

Member: dTDP-4-dehydrorhamnose 3,5-epimerase (EC 5.1.3.13). Genes: rfbC (GFH48_34900, A0A5Q0LMZ3)
  dTDP-4-dehydro-6-deoxy-alpha-D-glucose = dTDP-4-dehydro-beta-L-rhamnose [RHEA:16969]
